Organism: Mucilaginibacter pineti. Proteins placed by automatic annotation (unreviewed entries).

Sub-pathway: GDP-L-fucose from GDP-alpha-D-mannose
Step 2 of 2: GDP-L-fucose synthase (EC 1.1.1.271). Genes: fcl (SAMN05216464_102112, A0A1G6WCM4)
  GDP-beta-L-fucose + NADP(+) = GDP-4-dehydro-alpha-D-rhamnose + NADPH + H(+) [RHEA:18885]

Pathway: GDP-L-fucose biosynthesis via de novo pathway (nucleotide-sugar biosynthesis) in Mucilaginibacter pineti.
